Organism: Panicum virgatum
Source: PlantRegMap (part 1 of 6)

Genes with the motif in their promoter (8585):
Pavir.9NG432600 Pavir.9KG431800 Pavir.9NG339600 Pavir.1NG312400 Pavir.3KG387300 Pavir.7KG154700 Pavir.1KG266200 Pavir.6NG255500 Pavir.9KG251500 Pavir.2KG256700 Pavir.8NG138900 Pavir.7NG272400 Pavir.1KG173000 Pavir.5KG386900 Pavir.3NG063400 Pavir.6NG204500 Pavir.5NG206700 Pavir.6KG176200 Pavir.6KG269300 Pavir.3KG082800 Pavir.2NG367200 Pavir.7NG396700 Pavir.9NG801500 Pavir.7KG014400 Pavir.7NG284400
Pavir.4KG276300 Pavir.9KG249300 Pavir.2KG537100 Pavir.J677400 Pavir.J366600 Pavir.4NG342600 Pavir.5KG098900 Pavir.9NG022800 Pavir.9NG198400 Pavir.5KG076200 Pavir.5NG306700 Pavir.6NG186800 Pavir.2KG413600 Pavir.4NG103000 Pavir.5NG457800 Pavir.3KG369200 Pavir.9KG436100 Pavir.9KG530300 Pavir.5NG367800 Pavir.8NG205300 Pavir.5KG263400 Pavir.2KG147600 Pavir.7NG177000 Pavir.6KG132700 Pavir.7KG402200
Pavir.6NG128100 Pavir.6KG169100 Pavir.6KG197100 Pavir.3KG214500 Pavir.8NG271200 Pavir.5NG477700 Pavir.2KG315000 Pavir.1KG514500 Pavir.3NG275400 Pavir.2KG213400 Pavir.3NG089700 Pavir.3NG295900 Pavir.2NG342000 Pavir.2NG158100 Pavir.4KG228800 Pavir.9NG149800 Pavir.7NG166300 Pavir.7NG001000 Pavir.9KG016700 Pavir.4KG391600 Pavir.1NG056300 Pavir.5KG550400 Pavir.9NG720500 Pavir.2KG417300 Pavir.1NG060200
Pavir.7KG011200 Pavir.6NG215400 Pavir.9KG054700 Pavir.3KG010900 Pavir.2NG454800 Pavir.5KG369500 Pavir.5NG517100 Pavir.2NG416000 Pavir.3KG399300 Pavir.6NG268400 Pavir.5NG038200 Pavir.J050600 Pavir.2NG344700 Pavir.2KG389600 Pavir.3KG539100 Pavir.7KG351400 Pavir.6KG035900 Pavir.2NG614500 Pavir.9KG534000 Pavir.9KG059100 Pavir.5KG601300 Pavir.7NG114800 Pavir.7KG016900 Pavir.3KG536900 Pavir.8NG265300
Pavir.1KG529200 Pavir.9NG086600 Pavir.7KG333200 Pavir.5NG353700 Pavir.6KG019500 Pavir.2KG229400 Pavir.5NG114500 Pavir.5KG316600 Pavir.1NG119400 Pavir.9KG478100 Pavir.J541900 Pavir.3KG285000 Pavir.9NG285300 Pavir.9KG069700 Pavir.8KG163200 Pavir.9NG036200 Pavir.3KG478600 Pavir.2KG146400 Pavir.7KG246600 Pavir.5KG585100 Pavir.5NG189400 Pavir.5KG406900 Pavir.5NG005900 Pavir.3KG342800 Pavir.1KG212600
Pavir.9NG215500 Pavir.2KG496800 Pavir.3KG166500 Pavir.3KG334600 Pavir.8NG278200 Pavir.9NG337300 Pavir.1NG113700 Pavir.5NG608700 Pavir.4NG067300 Pavir.1KG077600 Pavir.5KG755100 Pavir.1NG501200 Pavir.2NG061500 Pavir.3NG098200 Pavir.5KG389300 Pavir.5KG362400 Pavir.9KG062000 Pavir.6NG100900 Pavir.1NG475000 Pavir.7KG217700 Pavir.2KG202800 Pavir.6NG170900 Pavir.4KG230900 Pavir.9KG490200 Pavir.8KG133600
Pavir.5KG061500 Pavir.4KG141800 Pavir.2KG264700 Pavir.J196000 Pavir.J139400 Pavir.6KG260500 Pavir.8KG350500 Pavir.9NG105700 Pavir.8NG130900 Pavir.2KG402000 Pavir.J637600 Pavir.5NG302400 Pavir.3KG121000 Pavir.8KG171400 Pavir.1NG250000 Pavir.2NG590000 Pavir.1KG106300 Pavir.2KG047900 Pavir.9NG815800 Pavir.6KG094900 Pavir.4KG012400 Pavir.5KG020100 Pavir.7NG119800 Pavir.5KG270900 Pavir.6KG019300
Pavir.9NG831000 Pavir.4NG286800 Pavir.9KG444800 Pavir.9KG588600 Pavir.9KG519400 Pavir.1KG532000 Pavir.7KG333500 Pavir.9NG264100 Pavir.8KG288700 Pavir.1KG398200 Pavir.8KG180100 Pavir.4KG141700 Pavir.6NG136200 Pavir.8KG171200 Pavir.8KG301100 Pavir.3KG077900 Pavir.1KG440000 Pavir.4NG116800 Pavir.9NG624200 Pavir.5KG050000 Pavir.9NG314000 Pavir.9NG130100 Pavir.6KG316800 Pavir.5KG083500 Pavir.7NG144700
Pavir.2NG291400 Pavir.7NG231900 Pavir.9NG826200 Pavir.5KG439000 Pavir.1NG050200 Pavir.9KG536900 Pavir.3KG223500 Pavir.8NG062600 Pavir.3KG445200 Pavir.6KG135100 Pavir.2NG339300 Pavir.9NG081300 Pavir.J674700 Pavir.9KG059800 Pavir.3NG029100 Pavir.3NG158300 Pavir.2KG003600 Pavir.7KG051600 Pavir.3KG252400 Pavir.6NG187900 Pavir.5KG263300 Pavir.9KG039200 Pavir.2KG282900 Pavir.7NG292800 Pavir.1KG305200
Pavir.J165000 Pavir.1KG501000 Pavir.7NG286100 Pavir.7NG105400 Pavir.6KG174000 Pavir.9NG652600 Pavir.2NG231300 Pavir.2NG247400 Pavir.3KG453900 Pavir.5NG392700 Pavir.7NG434400 Pavir.3KG097100 Pavir.J268600 Pavir.2NG485000 Pavir.1NG078800 Pavir.1KG043300 Pavir.5NG227600 Pavir.2KG332600 Pavir.8NG284900 Pavir.9KG051900 Pavir.5KG498000 Pavir.3KG093800 Pavir.5KG570900 Pavir.7NG426300 Pavir.8KG060900
Pavir.3KG168100 Pavir.5KG735100 Pavir.5KG698400 Pavir.2KG017300 Pavir.8NG160000 Pavir.3KG278900 Pavir.2KG023000 Pavir.5KG489300 Pavir.9NG125900 Pavir.9KG618100 Pavir.2NG593200 Pavir.1NG321400 Pavir.3NG318300 Pavir.5KG144900 Pavir.7NG079000 Pavir.4NG234300 Pavir.3KG100100 Pavir.9KG500600 Pavir.2KG566300 Pavir.7NG005200 Pavir.2NG406600 Pavir.J263000 Pavir.1NG258900 Pavir.8NG164300 Pavir.5NG127600
Pavir.3KG495500 Pavir.5NG144000 Pavir.J576400 Pavir.6KG037800 Pavir.1NG053900 Pavir.2KG498800 Pavir.9KG040900 Pavir.9NG428000 Pavir.5NG643000 Pavir.6NG068300 Pavir.9NG132500 Pavir.6NG302500 Pavir.8KG286700 Pavir.3KG330900 Pavir.8KG296400 Pavir.9KG382200 Pavir.9KG080400 Pavir.4NG181900 Pavir.2NG052500 Pavir.2NG230400 Pavir.2NG430200 Pavir.2KG093900 Pavir.8KG154400 Pavir.9KG140700 Pavir.1KG299000
Pavir.J520200 Pavir.8KG098600 Pavir.4NG128400 Pavir.5NG328800 Pavir.7KG338400 Pavir.9NG663100 Pavir.6KG170900 Pavir.1NG216200 Pavir.9KG389200 Pavir.7KG037600 Pavir.2KG241700 Pavir.9NG036700 Pavir.8NG193500 Pavir.2KG389100 Pavir.9NG476300 Pavir.3NG219200 Pavir.2KG206200 Pavir.1KG225900 Pavir.J586600 Pavir.4NG315100 Pavir.2KG449000 Pavir.J462500 Pavir.4KG300200 Pavir.1NG168600 Pavir.9NG569900
Pavir.2KG519000 Pavir.7KG018500 Pavir.2KG244500 Pavir.3KG356500 Pavir.8KG365000 Pavir.3NG064900 Pavir.2NG171500 Pavir.1KG136200 Pavir.9NG622300 Pavir.4NG160000 Pavir.4KG076700 Pavir.2NG121100 Pavir.J642400 Pavir.4KG289600 Pavir.1NG084200 Pavir.7KG247700 Pavir.1NG312000 Pavir.5NG300100 Pavir.3NG002500 Pavir.1NG286100 Pavir.6NG337300 Pavir.1KG209800 Pavir.7KG130700 Pavir.2KG014000 Pavir.2KG471500
Pavir.4KG297800 Pavir.5NG294200 Pavir.7NG215600 Pavir.5KG744500 Pavir.5KG183000 Pavir.1KG345300 Pavir.8KG303500 Pavir.5KG147500 Pavir.6NG091100 Pavir.2KG543900 Pavir.8KG039400 Pavir.9KG655000 Pavir.8NG323400 Pavir.9NG775200 Pavir.1NG022700 Pavir.J512600 Pavir.3KG461900 Pavir.3KG407400 Pavir.5NG127500 Pavir.4KG177900 Pavir.9KG271100 Pavir.2KG088200 Pavir.9NG297400 Pavir.1NG181300 Pavir.1KG190500
Pavir.3KG214300 Pavir.8NG197100 Pavir.7KG173800 Pavir.6NG275200 Pavir.3KG197200 Pavir.2NG613600 Pavir.1KG530700 Pavir.2NG588900 Pavir.J091400 Pavir.6NG104600 Pavir.4KG343300 Pavir.9KG029100 Pavir.9KG649600 Pavir.1KG288400 Pavir.J057100 Pavir.2NG155200 Pavir.2KG036900 Pavir.5KG515900 Pavir.7NG132700 Pavir.2NG255000 Pavir.3KG386900 Pavir.5KG641100 Pavir.3NG108800 Pavir.J510800 Pavir.4NG019800
Pavir.8KG379400 Pavir.1KG277700 Pavir.5KG450400 Pavir.1KG331300 Pavir.9NG672500 Pavir.7NG128700 Pavir.3NG011000 Pavir.9NG062400 Pavir.8NG049600 Pavir.9KG110400 Pavir.9NG633300 Pavir.6NG160900 Pavir.9NG269200 Pavir.6KG184100 Pavir.6NG367400 Pavir.1NG231900 Pavir.8KG062800 Pavir.2NG521400 Pavir.5NG502000 Pavir.5KG208300 Pavir.6NG057500 Pavir.1KG268500 Pavir.1KG097100 Pavir.2KG447600 Pavir.J508600
Pavir.9NG716000 Pavir.J753600 Pavir.8KG278300 Pavir.6KG282700 Pavir.5NG197500 Pavir.5KG114100 Pavir.2KG152600 Pavir.5KG064300 Pavir.4KG111800 Pavir.1NG166900 Pavir.5KG537500 Pavir.4NG274200 Pavir.6KG109500 Pavir.6NG007400 Pavir.J145700 Pavir.5KG190500 Pavir.6KG057500 Pavir.J572000 Pavir.4KG136000 Pavir.3KG185800 Pavir.6NG117700 Pavir.3KG146900 Pavir.7NG233200 Pavir.6KG246500 Pavir.7KG353300
Pavir.9NG250400 Pavir.7KG220600 Pavir.6KG070800 Pavir.5KG175900 Pavir.6NG309800 Pavir.5NG630300 Pavir.2KG469500 Pavir.2KG150800 Pavir.9NG405600 Pavir.7NG281700 Pavir.3KG053400 Pavir.6NG279000 Pavir.5NG284700 Pavir.5NG351000 Pavir.9KG623000 Pavir.3NG270200 Pavir.1NG565300 Pavir.1NG107800 Pavir.1NG344300 Pavir.9NG050600 Pavir.5KG592800 Pavir.1KG378400 Pavir.1NG471600 Pavir.9NG018400 Pavir.5NG153700
Pavir.5KG239800 Pavir.9KG312000 Pavir.7KG099200 Pavir.5NG561300 Pavir.9NG599800 Pavir.J043400 Pavir.8NG194100 Pavir.3NG113400 Pavir.8NG156100 Pavir.3NG130900 Pavir.9NG149900 Pavir.3NG225700 Pavir.4NG029700 Pavir.J201600 Pavir.2NG354200 Pavir.2NG500200 Pavir.5NG342900 Pavir.6KG167700 Pavir.3KG153000 Pavir.6KG163300 Pavir.2KG316800 Pavir.3KG020000 Pavir.8KG182800 Pavir.6KG055500 Pavir.1KG019700
Pavir.9KG216500 Pavir.7KG385900 Pavir.2NG439200 Pavir.7NG133200 Pavir.3KG045700 Pavir.9NG056000 Pavir.1NG016200 Pavir.8KG109700 Pavir.2NG330100 Pavir.2KG569100 Pavir.1NG254500 Pavir.4NG026000 Pavir.1NG562600 Pavir.5NG076000 Pavir.4KG066200 Pavir.6NG145000 Pavir.8NG096400 Pavir.5KG591100 Pavir.J012400 Pavir.6KG287300 Pavir.1KG382000 Pavir.1KG466000 Pavir.5KG100000 Pavir.1KG250900 Pavir.4KG007600
Pavir.5KG132800 Pavir.6NG100000 Pavir.5KG109600 Pavir.3KG296600 Pavir.J040100 Pavir.3KG472400 Pavir.6KG255600 Pavir.1KG130000 Pavir.9NG090500 Pavir.7KG147500 Pavir.2KG265000 Pavir.1KG172100 Pavir.7NG435900 Pavir.9KG522400 Pavir.9NG562700 Pavir.6NG052800 Pavir.3NG064700 Pavir.2NG389900 Pavir.1NG329000 Pavir.3KG498500 Pavir.7NG063800 Pavir.J746500 Pavir.7NG082100 Pavir.2NG275600 Pavir.8KG060000
Pavir.4KG214700 Pavir.3KG563600 Pavir.9KG456700 Pavir.1NG167600 Pavir.5KG661900 Pavir.8KG112000 Pavir.6NG034200 Pavir.1KG430900 Pavir.3KG171500 Pavir.5KG649000 Pavir.J313300 Pavir.5KG191800 Pavir.7NG213000 Pavir.3KG382000 Pavir.1KG192500 Pavir.3NG201100 Pavir.4KG081600 Pavir.5NG555300 Pavir.J066800 Pavir.5KG697700 Pavir.7NG278800 Pavir.3NG298300 Pavir.9NG556900 Pavir.7KG344800 Pavir.J311900
Pavir.1NG086600 Pavir.5KG228700 Pavir.J389500 Pavir.J539500 Pavir.8KG350300 Pavir.4KG056700 Pavir.1KG503400 Pavir.3NG287100 Pavir.7KG092400 Pavir.3KG300000 Pavir.7KG184100 Pavir.2NG459800 Pavir.5NG009600 Pavir.J436500 Pavir.3NG087500 Pavir.9NG275600 Pavir.7NG402200 Pavir.1NG175500 Pavir.5KG333900 Pavir.4NG247700 Pavir.5KG232400 Pavir.J442000 Pavir.7KG179200 Pavir.2NG217200 Pavir.6NG294800
Pavir.6KG174500 Pavir.8NG082500 Pavir.5KG119200 Pavir.1KG537200 Pavir.5NG145100 Pavir.J002200 Pavir.5KG695900 Pavir.8KG359700 Pavir.1NG196200 Pavir.J780400 Pavir.7KG033200 Pavir.9NG355600 Pavir.1NG048000 Pavir.2KG280200 Pavir.J549500 Pavir.2KG277100 Pavir.5NG336000 Pavir.9NG336200 Pavir.2KG545600 Pavir.3KG428600 Pavir.2NG240000 Pavir.6NG368900 Pavir.5KG318300 Pavir.8NG254500 Pavir.8NG355700
Pavir.2NG588000 Pavir.3NG160300 Pavir.5KG647000 Pavir.J764800 Pavir.3NG184100 Pavir.4NG277900 Pavir.J522800 Pavir.2KG506400 Pavir.2NG438300 Pavir.3KG293700 Pavir.1NG444200 Pavir.3KG518100 Pavir.2NG527700 Pavir.9KG308400 Pavir.1NG395600 Pavir.7NG303100 Pavir.3KG493500 Pavir.8KG005300 Pavir.6NG001800 Pavir.7NG263600 Pavir.J280100 Pavir.5KG126300 Pavir.3NG138200 Pavir.2NG236400 Pavir.5KG671800
Pavir.1NG012500 Pavir.5NG619900 Pavir.4NG181400 Pavir.5NG008800 Pavir.5NG318700 Pavir.7KG312900 Pavir.5KG410600 Pavir.2NG373600 Pavir.9NG762100 Pavir.9KG564200 Pavir.3NG135600 Pavir.5KG579700 Pavir.9KG383900 Pavir.1KG558900 Pavir.2KG094700 Pavir.9KG484300 Pavir.9KG432300 Pavir.4KG142900 Pavir.2KG050100 Pavir.9KG257800 Pavir.7KG416300 Pavir.J754600 Pavir.8NG148000 Pavir.7NG254000 Pavir.9KG268900
Pavir.6KG199800 Pavir.1NG543700 Pavir.7KG422400 Pavir.7KG329700 Pavir.2KG008900 Pavir.5NG425600 Pavir.6NG315800 Pavir.3NG041300 Pavir.8KG120300 Pavir.3KG573400 Pavir.9KG325200 Pavir.7KG196400 Pavir.7KG183900 Pavir.7NG151200 Pavir.2KG429200 Pavir.8KG159800 Pavir.5NG154600 Pavir.5KG751500 Pavir.9KG451600 Pavir.9NG709700 Pavir.2NG195100 Pavir.5NG172000 Pavir.6KG187300 Pavir.9NG503900 Pavir.1KG038200
Pavir.4NG106200 Pavir.2KG229800 Pavir.8NG267200 Pavir.1KG087900 Pavir.2NG528800 Pavir.8NG051000 Pavir.3KG093400 Pavir.J455400 Pavir.5KG668300 Pavir.1KG554500 Pavir.8KG285400 Pavir.9KG519500 Pavir.J699400 Pavir.4NG205200 Pavir.2NG489500 Pavir.9KG636500 Pavir.5KG189100 Pavir.8KG311100 Pavir.8KG210800 Pavir.J287000 Pavir.3KG217400 Pavir.7NG225900 Pavir.9NG059400 Pavir.5KG235700 Pavir.5NG442700
Pavir.2KG338800 Pavir.6KG414000 Pavir.7KG185600 Pavir.4KG356500 Pavir.5NG078500 Pavir.2NG119000 Pavir.5KG778700 Pavir.4KG076900 Pavir.1KG520000 Pavir.9NG621500 Pavir.1KG143700 Pavir.J379000 Pavir.1KG156400 Pavir.2KG157100 Pavir.6NG259400 Pavir.3KG309100 Pavir.3NG132500 Pavir.9KG595200 Pavir.8KG106400 Pavir.2KG449500 Pavir.5NG314200 Pavir.8KG220300 Pavir.3NG149000 Pavir.9NG039300 Pavir.2KG331500
Pavir.1KG215300 Pavir.9NG626100 Pavir.8NG005300 Pavir.1KG225300 Pavir.8NG181800 Pavir.2NG249800 Pavir.J574900 Pavir.3KG348600 Pavir.8KG251100 Pavir.1NG328800 Pavir.2NG096700 Pavir.5KG042100 Pavir.9NG626200 Pavir.4NG122100 Pavir.6NG317400 Pavir.4NG335100 Pavir.2KG270000 Pavir.J249600 Pavir.3NG239400 Pavir.J164700 Pavir.6NG140200 Pavir.2NG092400 Pavir.1KG313700 Pavir.1KG134400 Pavir.8KG257600
Pavir.1NG504900 Pavir.J533300 Pavir.7NG101500 Pavir.8NG052500 Pavir.3KG226000 Pavir.8KG399200 Pavir.5KG712400 Pavir.4NG085800 Pavir.9KG136200 Pavir.2KG161600 Pavir.1NG065500 Pavir.5KG001200 Pavir.6KG010100 Pavir.7NG168300 Pavir.3KG164900 Pavir.3NG066900 Pavir.J531100 Pavir.2KG595500 Pavir.7NG246600 Pavir.3KG214100 Pavir.3KG210700 Pavir.8NG274200 Pavir.9KG393500 Pavir.J655900 Pavir.4NG101000
Pavir.7KG228300 Pavir.7NG239400 Pavir.1NG001400 Pavir.7NG016700 Pavir.4NG081100 Pavir.6NG077300 Pavir.9KG549000 Pavir.1KG236500 Pavir.5NG139000 Pavir.1NG439600 Pavir.3KG083300 Pavir.5KG664300 Pavir.5NG155100 Pavir.6KG087800 Pavir.7KG066600 Pavir.J777600 Pavir.5NG472800 Pavir.9KG006100 Pavir.6KG029400 Pavir.5NG557000 Pavir.3KG164800 Pavir.9NG446600 Pavir.5KG271800 Pavir.1NG473300 Pavir.1NG378500
Pavir.7KG321900 Pavir.3KG518500 Pavir.9NG304900 Pavir.5KG568300 Pavir.2KG276800 Pavir.5KG605200 Pavir.5KG018900 Pavir.2NG444300 Pavir.5KG366000 Pavir.9NG407400 Pavir.7KG392800 Pavir.2NG220300 Pavir.1KG559000 Pavir.3NG081400 Pavir.3KG220100 Pavir.J765500 Pavir.5NG564300 Pavir.2KG329300 Pavir.1NG033400 Pavir.J415200 Pavir.3KG420400 Pavir.7NG352000 Pavir.5NG159000 Pavir.1NG090100 Pavir.3KG426900
Pavir.1KG197700 Pavir.2NG457800 Pavir.2NG532100 Pavir.J679100 Pavir.9KG189000 Pavir.3KG076100 Pavir.7KG399100 Pavir.2KG279900 Pavir.6NG021900 Pavir.7NG156700 Pavir.9NG596400 Pavir.9NG788900 Pavir.1NG406500 Pavir.5NG204300 Pavir.9NG006500 Pavir.5KG574700 Pavir.6NG000600 Pavir.3NG186300 Pavir.2NG651600 Pavir.2NG567000 Pavir.J111300 Pavir.1NG129700 Pavir.9NG339900 Pavir.5NG625000 Pavir.8NG054100
Pavir.9NG503100 Pavir.4NG303900 Pavir.7KG320700 Pavir.J672700 Pavir.1NG520900 Pavir.J343300 Pavir.7NG035000 Pavir.4KG139500 Pavir.9NG798400 Pavir.J279400 Pavir.1KG533200 Pavir.1KG045500 Pavir.8KG350900 Pavir.5NG089600 Pavir.6KG137800 Pavir.3NG099400 Pavir.3NG128800 Pavir.9NG245400 Pavir.8KG188300 Pavir.2NG246800 Pavir.6KG155700 Pavir.7NG025500 Pavir.1KG457500 Pavir.2KG520300 Pavir.5KG298200
Pavir.7NG244000 Pavir.8KG034600 Pavir.7KG286300 Pavir.J283900 Pavir.7NG397800 Pavir.4NG164800 Pavir.6KG220000 Pavir.5KG261200 Pavir.4KG280300 Pavir.J387800 Pavir.3KG405000 Pavir.6KG241200 Pavir.2NG251900 Pavir.7NG435700 Pavir.9NG033000 Pavir.3KG000900 Pavir.3NG248400 Pavir.7KG065100 Pavir.7NG261200 Pavir.1KG185200 Pavir.2NG345800 Pavir.4KG185300 Pavir.9NG816000 Pavir.5KG692300 Pavir.9NG001100
Pavir.9NG526600 Pavir.4KG072800 Pavir.4KG011800 Pavir.1NG057600 Pavir.7KG151200 Pavir.9KG448000 Pavir.4NG274100 Pavir.2KG513900 Pavir.5KG562000 Pavir.2KG537400 Pavir.9KG427200 Pavir.8NG285600 Pavir.6NG128200 Pavir.8KG086100 Pavir.7KG136800 Pavir.3KG188100 Pavir.J282000 Pavir.1NG405400 Pavir.J267200 Pavir.6NG030000 Pavir.2NG589900 Pavir.9NG474700 Pavir.6KG269500 Pavir.9NG300700 Pavir.1NG430900
Pavir.4KG291400 Pavir.2NG539200 Pavir.5KG542300 Pavir.9KG119600 Pavir.9NG719500 Pavir.8KG359600 Pavir.7NG028700 Pavir.5NG028300 Pavir.9KG418200 Pavir.2NG335000 Pavir.4NG234000 Pavir.6KG333300 Pavir.1KG067400 Pavir.5NG596100 Pavir.2NG108300 Pavir.8KG357200 Pavir.7NG400700 Pavir.8NG066600 Pavir.1NG080900 Pavir.8NG145100 Pavir.4NG175700 Pavir.3NG094600 Pavir.3NG277100 Pavir.4KG082600 Pavir.9NG048900
Pavir.9KG448300 Pavir.J776400 Pavir.1NG092100 Pavir.5KG169500 Pavir.7NG122000 Pavir.2NG632000 Pavir.5NG241100 Pavir.3NG191200 Pavir.3KG474700 Pavir.1KG403300 Pavir.9NG644400 Pavir.8KG306100 Pavir.6KG323600 Pavir.9KG014800 Pavir.4KG032000 Pavir.5KG577100 Pavir.2KG450500 Pavir.6NG359100 Pavir.9KG132100 Pavir.9KG490400 Pavir.1KG460700 Pavir.J708900 Pavir.9NG554100 Pavir.2NG594700 Pavir.4KG126000
Pavir.1NG555900 Pavir.8KG363100 Pavir.4NG287300 Pavir.7KG125000 Pavir.1KG204400 Pavir.8NG012400 Pavir.6KG256300 Pavir.1KG100800 Pavir.J764900 Pavir.5NG200700 Pavir.J120600 Pavir.2KG388700 Pavir.6KG059700 Pavir.5NG643100 Pavir.4KG339600 Pavir.1KG266800 Pavir.3NG056600 Pavir.8KG161200 Pavir.3NG016100 Pavir.2KG392000 Pavir.4KG075600 Pavir.3NG159500 Pavir.1NG330100 Pavir.2KG593100 Pavir.9NG541600
Pavir.9KG034500 Pavir.2NG650800 Pavir.4NG323800 Pavir.8KG095900 Pavir.3KG143300 Pavir.1NG380400 Pavir.1KG252900 Pavir.9NG335200 Pavir.4KG094300 Pavir.3KG366900 Pavir.9NG112700 Pavir.1NG228900 Pavir.2NG560900 Pavir.6NG207100 Pavir.J175500 Pavir.9KG365100 Pavir.4KG366800 Pavir.9NG333000 Pavir.1KG098200 Pavir.J738300 Pavir.J180900 Pavir.4KG368600 Pavir.1NG038200 Pavir.3NG259800 Pavir.7KG193100
Pavir.2NG203600 Pavir.5NG155400 Pavir.J106500 Pavir.5NG613500 Pavir.2NG149600 Pavir.1NG463900 Pavir.7KG015100 Pavir.8KG012000 Pavir.2NG291300 Pavir.5KG266600 Pavir.7NG361600 Pavir.5NG531500 Pavir.5KG316100 Pavir.5KG442600 Pavir.J364700 Pavir.9NG427200 Pavir.3KG015900 Pavir.7KG166200 Pavir.3KG375000 Pavir.9KG334900 Pavir.1NG524200 Pavir.1KG501700 Pavir.4KG161100 Pavir.2NG273900 Pavir.1KG191700
Pavir.1KG540800 Pavir.9KG138200 Pavir.8NG342300 Pavir.5NG585500 Pavir.3KG460400 Pavir.5KG014500 Pavir.4KG164600 Pavir.1KG516400 Pavir.1NG084300 Pavir.5KG620600 Pavir.1KG249100 Pavir.2KG469200 Pavir.4NG182700 Pavir.9NG311300 Pavir.J668700 Pavir.1KG249000 Pavir.9NG467200 Pavir.1NG103700 Pavir.6NG211200 Pavir.3KG022400 Pavir.1KG439200 Pavir.9KG428900 Pavir.1KG477900 Pavir.2KG576600 Pavir.1KG060100
Pavir.9NG558600 Pavir.5NG350600 Pavir.J462200 Pavir.9KG232100 Pavir.2NG076400 Pavir.7KG261400 Pavir.2KG036800 Pavir.6NG011200 Pavir.7NG312700 Pavir.4KG266400 Pavir.3KG433700 Pavir.5NG381500 Pavir.9KG293000 Pavir.8NG279400 Pavir.8KG067800 Pavir.1KG060400 Pavir.9KG122700 Pavir.4NG247300 Pavir.5NG331100 Pavir.2KG051300 Pavir.9NG179900 Pavir.2NG296500 Pavir.5KG753400 Pavir.9NG171300 Pavir.9KG006200
Pavir.8KG324400 Pavir.4NG164900 Pavir.1KG077100 Pavir.3KG097400 Pavir.4NG012100 Pavir.6KG282600 Pavir.8NG025600 Pavir.6NG023400 Pavir.J638400 Pavir.9KG336000 Pavir.2KG255000 Pavir.1NG367300 Pavir.J039800 Pavir.7KG212300 Pavir.9NG765700 Pavir.5NG584800 Pavir.9NG013100 Pavir.3KG050900 Pavir.J160800 Pavir.J529700 Pavir.J204600 Pavir.9KG023300 Pavir.8NG238500 Pavir.7KG081500 Pavir.7NG282400
Pavir.6KG312900 Pavir.9KG299600 Pavir.3NG204200 Pavir.9KG541500 Pavir.1KG085500 Pavir.2KG400800 Pavir.5KG500800 Pavir.5NG594300 Pavir.8NG123200 Pavir.6NG079500 Pavir.1NG183100 Pavir.8NG144500 Pavir.2NG210900 Pavir.5KG149300 Pavir.2KG255700 Pavir.9KG178800 Pavir.2NG139900 Pavir.6KG178400 Pavir.3KG260600 Pavir.4KG317200 Pavir.5NG547400 Pavir.9NG656400 Pavir.9KG641800 Pavir.7KG371900 Pavir.6KG335300
Pavir.2KG326200 Pavir.7NG023600 Pavir.8KG080800 Pavir.8KG162600 Pavir.6NG332000 Pavir.5NG321300 Pavir.9KG275800 Pavir.7KG414400 Pavir.4KG251600 Pavir.8KG033000 Pavir.J193600 Pavir.1NG104200 Pavir.6NG116400 Pavir.2NG491100 Pavir.6KG339900 Pavir.6KG350400 Pavir.5NG110800 Pavir.1KG448000 Pavir.3KG152300 Pavir.2KG509500 Pavir.9NG280300 Pavir.3KG540400 Pavir.J092400 Pavir.8NG053800 Pavir.2KG245600
Pavir.9NG807500 Pavir.4NG199100 Pavir.J388400 Pavir.9NG302400 Pavir.8NG255300 Pavir.2KG396900 Pavir.9KG368300 Pavir.2KG035100 Pavir.3NG256900 Pavir.3KG527800 Pavir.5NG567900 Pavir.5KG023000 Pavir.6KG084300 Pavir.2KG473400 Pavir.4KG290200 Pavir.2KG455200 Pavir.2NG318200 Pavir.4KG194600 Pavir.8KG173900 Pavir.3KG543300 Pavir.3KG349500 Pavir.9KG544700 Pavir.9KG324200 Pavir.5KG486900 Pavir.4NG000500
Pavir.9KG064200 Pavir.5NG213400 Pavir.2NG279800 Pavir.J006900 Pavir.9NG061100 Pavir.4NG314900 Pavir.9KG401600 Pavir.4KG154900 Pavir.2KG112700 Pavir.6KG379500 Pavir.8NG101200 Pavir.7NG036000 Pavir.9NG687600 Pavir.3KG454700 Pavir.4KG141000 Pavir.2NG197900 Pavir.9NG377300 Pavir.1NG278500 Pavir.7NG120000 Pavir.2NG193000 Pavir.5NG451600 Pavir.6NG329900 Pavir.1KG247100 Pavir.8KG365300 Pavir.8NG059100
Pavir.9NG391400 Pavir.4NG106100 Pavir.4KG405600 Pavir.5NG346700 Pavir.3KG469100 Pavir.9KG533500 Pavir.J160100 Pavir.1KG544700 Pavir.1KG444400 Pavir.8KG141500 Pavir.1NG038100 Pavir.5KG608400 Pavir.2NG364500 Pavir.9NG366700 Pavir.7KG063400 Pavir.5KG322600 Pavir.8NG349300 Pavir.3KG248100 Pavir.9KG298200 Pavir.3KG145000 Pavir.7NG156300 Pavir.5NG471900 Pavir.8NG261400 Pavir.5NG072000 Pavir.6NG326100
Pavir.J084500 Pavir.1NG189900 Pavir.9NG511200 Pavir.9NG152800 Pavir.7NG058500 Pavir.J444100 Pavir.J353900 Pavir.3NG196800 Pavir.5KG047200 Pavir.2NG499800 Pavir.3NG225600 Pavir.9KG224400 Pavir.6KG253100 Pavir.1NG266100 Pavir.5NG257500 Pavir.9NG707500 Pavir.1NG120300 Pavir.5NG118200 Pavir.7NG089000 Pavir.1NG003500 Pavir.8KG028100 Pavir.3KG388300 Pavir.1KG392900 Pavir.3NG129100 Pavir.9NG776700
Pavir.9KG608800 Pavir.8KG178900 Pavir.7NG261800 Pavir.2KG496900 Pavir.7NG363200 Pavir.2NG607900 Pavir.7KG158800 Pavir.9NG499100 Pavir.8NG288500 Pavir.3KG300600 Pavir.8NG130000 Pavir.9KG090400 Pavir.2KG563500 Pavir.4KG336100 Pavir.8NG342800 Pavir.1NG376300 Pavir.1NG536200 Pavir.9NG029300 Pavir.5KG563100 Pavir.8KG198100 Pavir.2KG020200 Pavir.9KG279700 Pavir.J437900 Pavir.9NG139000 Pavir.8KG283700
Pavir.2NG367800 Pavir.7KG068200 Pavir.6KG206900 Pavir.6KG409400 Pavir.6NG242800 Pavir.9KG094100 Pavir.9NG056900 Pavir.4KG043600 Pavir.7NG192800 Pavir.8NG076400 Pavir.8NG205100 Pavir.1KG022500 Pavir.9NG512300 Pavir.9KG425200 Pavir.1KG163000 Pavir.9NG065000 Pavir.1NG539600 Pavir.7NG113100 Pavir.1KG192400 Pavir.2NG077500 Pavir.J433700 Pavir.1NG360800 Pavir.7KG149100 Pavir.5KG252200 Pavir.6NG184800
Pavir.8NG329300 Pavir.1NG350800 Pavir.4NG019700 Pavir.8NG010900 Pavir.5KG513900 Pavir.J347900 Pavir.9KG449300 Pavir.5NG416800 Pavir.7KG001100 Pavir.7NG121600 Pavir.9NG438200 Pavir.3KG218100 Pavir.5KG118900 Pavir.4KG127700 Pavir.6NG015200 Pavir.5NG270800 Pavir.1KG048100 Pavir.9KG239400 Pavir.9KG332600 Pavir.2NG028300 Pavir.2NG225700 Pavir.9KG317300 Pavir.7KG113800 Pavir.9KG397800 Pavir.2NG253400
Pavir.3KG498100 Pavir.2KG441300 Pavir.3NG291900 Pavir.3NG156900 Pavir.J578400 Pavir.5KG303300 Pavir.4KG186100 Pavir.1KG309600 Pavir.9NG505600 Pavir.7NG045800 Pavir.2KG258300 Pavir.9KG208300 Pavir.7NG165800 Pavir.4KG243500 Pavir.4KG402700 Pavir.1NG128700 Pavir.9NG393400 Pavir.1NG485600 Pavir.1KG191500 Pavir.J342400 Pavir.7KG435100 Pavir.8KG311700 Pavir.1NG443600 Pavir.7NG255000 Pavir.5KG775200
Pavir.9KG629700 Pavir.5KG254800 Pavir.8NG247000 Pavir.9NG628100 Pavir.2KG227500 Pavir.7KG192700 Pavir.2KG098300 Pavir.4KG358400 Pavir.3KG108600 Pavir.J614600 Pavir.6KG359000 Pavir.5NG143000 Pavir.9NG398700 Pavir.7NG186900 Pavir.1NG556600 Pavir.4NG111800 Pavir.8NG034900 Pavir.5KG542200 Pavir.9KG281000 Pavir.9KG412200 Pavir.8NG058900 Pavir.7NG210600 Pavir.5KG447000 Pavir.8NG081300 Pavir.6NG331400
Pavir.5KG100100 Pavir.3KG066200 Pavir.7NG049200 Pavir.2KG314100 Pavir.7KG255300 Pavir.1KG539400 Pavir.9KG121600 Pavir.J294400 Pavir.9NG276500 Pavir.4KG005300 Pavir.9NG500600 Pavir.5NG024800 Pavir.5KG592400 Pavir.2KG496100 Pavir.2NG494300 Pavir.3KG484500 Pavir.1KG076500 Pavir.7KG344500 Pavir.9NG286600 Pavir.5NG212900 Pavir.8NG274600 Pavir.1KG084300 Pavir.J677300 Pavir.6KG037000 Pavir.7KG044100

Regulon: Pavir.6NG206000 targets
